EMBL GEMs Streptomyces nanshensis SCSIO 10429: Valine, leucine, and isoleucine metabolism
Organism: Streptomyces nanshensis SCSIO 10429
21 reactions and 22 genes.
The model file names no subsystems; reactions are grouped by the subsystem or pathway that their identifiers have in BiGG, VMH, KEGG or MetaCyc, so a group may be only a fragment of its pathway.

1. 3-hydroxyisobutyryl-CoA hydrolase, EC 3.1.2.4
   H2O + (S)-3-Hydroxyisobutyryl-CoA => CoA + H+ + 3-Hydroxy-2-methylpropanoate  (cytosol)
   Genes: WP_070017568.1

2. 3-hydroxyisobutyrate dehydrogenase, EC 1.1.1.35
   NAD+ + 3-Hydroxy-2-methylpropanoate => H+ + NADH + (S)-Methylmalonate semialdehyde  (cytosol)
   Genes: WP_079132527.1

3. Acetolactate synthase, EC 2.2.1.6
   H+ + 2 Pyruvate => (S)-2-Acetolactate + CO2  (cytosol)
   Genes: (WP_070017680.1 and WP_070020761.1) or (WP_070020760.1 and WP_070020761.1) or (WP_070020761.1 and WP_079131682.1)

4. Ketol-acid reductoisomerase (2,3-dihydroxy-3-methylbutanoate), EC 1.1.1.86
   (R)-2,3-Dihydroxy-3-methylbutanoate + NADP+ <=> (S)-2-Acetolactate + H+ + NADPH  (cytosol)
   Genes: WP_070020762.1

5. Acyl CoA dehydrogenase  isobutyryl CoA, EC 1.3.99.2
   O2 + 2 Isobutyryl-CoA => 2 H2O + 2 2-Methylprop-2-enoyl-CoA  (cytosol)
   Genes: WP_070018125.1 or WP_079132629.1

6. Dihydroxy-acid dehydratase (2,3-dihydroxy-3-methylbutanoate), EC 4.2.1.9
   (R)-2,3-Dihydroxy-3-methylbutanoate => 3-Methyl-2-oxobutanoate + H2O  (cytosol)
   Genes: WP_070016010.1 or WP_070018473.1

7. 2-isopropylmalate synthase, EC 2.3.3.13
   3-Methyl-2-oxobutanoate + Acetyl-CoA + H2O => 3-Carboxy-3-hydroxy-4-methylpentanoate + CoA + H+  (cytosol)
   Genes: WP_070017219.1 or WP_079132598.1

8. 2-isopropylmalate hydratase, EC 4.2.1.33
   2-Isopropylmaleate + H2O <=> 3-Carboxy-3-hydroxy-4-methylpentanoate  (cytosol)
   Genes: WP_070015282.1 and WP_070015283.1

9. Valine dehydrogenase, EC 1.4.1.23, 1.4.1.9
   H2O + NAD+ + L-Valine <=> 3-Methyl-2-oxobutanoate + H+ + NADH + Ammonium  (cytosol)
   Genes: WP_070020660.1

10. Valine transaminase, EC 2.6.1.6
   2-Oxoglutarate + L-Valine <=> 3-Methyl-2-oxobutanoate + L-Glutamate  (cytosol)
   Genes: WP_070017014.1 or WP_070017217.1 or WP_070020594.1

11. Isoleucine transaminase, EC 2.6.1.42
   2-Oxoglutarate + L-Isoleucine <=> (S)-3-Methyl-2-oxopentanoate + L-Glutamate  (cytosol)
   Genes: WP_070017014.1 or WP_070017217.1 or WP_070020594.1

12. Leucine transaminase, EC 2.6.1.67
   2-Oxoglutarate + L-Leucine <=> 4-Methyl-2-oxopentanoate + L-Glutamate  (cytosol)
   Genes: WP_070017014.1 or WP_070017217.1

13. Leucine transaminase (irreversible), EC 2.6.1.67
   4-Methyl-2-oxopentanoate + L-Glutamate => 2-Oxoglutarate + L-Leucine  (cytosol)
   Genes: WP_070020594.1

14. L leucine dehydrogenase, EC 1.4.1.9
   H2O + L-Leucine + NAD+ <=> 4-Methyl-2-oxopentanoate + H+ + NADH + Ammonium  (cytosol)
   Genes: WP_070020660.1

15. 3-isopropylmalate dehydrogenase, EC 1.1.1.85
   3-Carboxy-2-hydroxy-4-methylpentanoate + NAD+ => 3-Carboxy-4-methyl-2-oxopentanoate + H+ + NADH  (cytosol)
   Genes: WP_070017215.1

16. 2-Oxo-4-methyl-3-carboxypentanoate decarboxylation, EC 1.1.1.85
   3-Carboxy-4-methyl-2-oxopentanoate + H+ => 4-Methyl-2-oxopentanoate + CO2  (cytosol)
   Genes: none (spontaneous)

17. 3-isopropylmalate dehydratase, EC 4.2.1.33
   3-Carboxy-2-hydroxy-4-methylpentanoate <=> 2-Isopropylmaleate + H2O  (cytosol)
   Genes: WP_070015282.1 and WP_070015283.1

18. L-threonine deaminase, EC 4.3.1.19
   L-Threonine => 2-Oxobutanoate + Ammonium  (cytosol)
   Genes: WP_070018660.1 or WP_070019653.1

19. 2-aceto-2-hydroxybutanoate synthase, EC 2.2.1.6
   2-Oxobutanoate + H+ + Pyruvate => (S)-2-Aceto-2-hydroxybutanoate + CO2  (cytosol)

20. Ketol-acid reductoisomerase (2-Acetolactate), EC 1.1.1.86
   (S)-2-Aceto-2-hydroxybutanoate + H+ + NADPH <=> (R)-2,3-Dihydroxy-3-methylpentanoate + NADP+  (cytosol)
   Genes: WP_070020762.1

21. Dihydroxy-acid dehydratase (2,3-dihydroxy-3-methylpentanoate), EC 4.2.1.9
   (R)-2,3-Dihydroxy-3-methylpentanoate => (S)-3-Methyl-2-oxopentanoate + H2O  (cytosol)
   Genes: WP_070016010.1 or WP_070018473.1

Genes: WP_070017568.1, WP_070017680.1, WP_070020761.1, WP_070020760.1, WP_079131682.1, WP_070018125.1, WP_079132629.1, WP_070016010.1, WP_070018473.1, WP_079132527.1, WP_070017014.1, WP_070017217.1, WP_070020594.1, WP_070017215.1, WP_070015282.1, WP_070015283.1, WP_070017219.1, WP_079132598.1, WP_070020762.1, WP_070020660.1, WP_070018660.1, WP_070019653.1